# Coenzyme metabolism > tetrapyrrol biosynthesis > protoporphyrin IX formation > protoporphyrinogen IX oxidase

Organism: Sequoiadendron giganteum
Source: MapMan bin assignment (PLAZA 5.0)

Genes assigned to this bin (1):
- SEGI_28664

Identifier: 7.12.4.3
Parent bin: Coenzyme metabolism > tetrapyrrol biosynthesis > protoporphyrin IX formation
